Urea cycle in Solilutibacter silvestris

Class: Nitrogen metabolism. Proteins placed by automatic annotation (unreviewed entries).

Sub-pathway: L-ornithine and urea from L-arginine
Step 1 of 1: arginase (EC 3.5.3.1). Genes: Lysil_0796 (A0A2K1Q2I4)
  L-arginine + H2O = urea + L-ornithine [RHEA:20569]
